Protein translocation > nucleus > nucleocytoplasmic transport > nuclear pore complex (NPC) > inner ring > scaffold nucleoporin (NUP188)
Anthoceros agrestis, MapMan bin assignment (PLAZA 5.0)

Identifier: 23.5.1.1.2.2
Parent bin: Protein translocation > nucleus > nucleocytoplasmic transport > nuclear pore complex (NPC) > inner ring

Genes assigned to this bin (1):
- AagrBONN_evm.TU.Sc2ySwM_344.4164
